Carbohydrate-active enzymes of one genome, by CAZy family (locus or protein name [GenBank protein]).
Glycoside Hydrolases (GH) in 13 proteins; GlycosylTransferases (GT) in 18 proteins; Carbohydrate Esterases (CE) in 4 proteins; Carbohydrate-Binding Modules (CBM) in 4 proteins

GH3 (1): AWN74_02320 [ANA36680.1]
GH23 (4): AWN74_13580 [ANA38598.1]; AWN74_00845 [ANA38977.1]; AWN74_11815 [ANA38303.1]; AWN74_11800 [ANA38300.1]
GH23+CBM50+CBM50+CBM50+CBM50+CBM50+CBM50+CBM50+CBM50 (1): AWN74_04745 [ANA37081.1]
GH25 (1): AWN74_00890 [ANA36435.1]
GH103 (2): AWN74_10395 [ANA38060.1]; AWN74_13255 [ANA38545.1]
GH108 (1): AWN74_05255 [ANA37165.1]
GHnc (2): AWN74_11335 [ANA38221.1]; AWN74_10400 [ANA38061.1]
GT2 (6): AWN74_09625 [ANA37927.1]; AWN74_13020 [ANA38509.1]; AWN74_04165 [ANA36986.1]; AWN74_00305 [ANA36337.1]; AWN74_09955 [ANA37985.1]; AWN74_11130 [ANA38184.1]
GT4 (3): AWN74_02015 [ANA36625.1]; AWN74_00300 [ANA36336.1]; AWN74_13015 [ANA38508.1]
GT19 (1): AWN74_07550 [ANA37563.1]
GT20 (1): AWN74_03505 [ANA36875.1]
GT28 (1): AWN74_15095 (MurG) [ANA38866.1]
GT30 (1): AWN74_14975 [ANA38844.1]
GT51 (2): AWN74_10225 [ANA38029.1]; AWN74_04410 [ANA37029.1]
GT119 (2): AWN74_10390 [ANA38059.1]; AWN74_01125 [ANA36474.1]
GT122 (1): AWN74_00295 [ANA36335.1]
CE4 (2): AWN74_09630 [ANA37928.1]; AWN74_15165 [ANA38878.1]
CE4+GH153 (1): AWN74_04160 [ANA36985.1]
CE11 (1): AWN74_15065 [ANA38860.1]
CBM50 (3): AWN74_00770 [ANA36419.1]; AWN74_10855 [ANA38132.1]; AWN74_03590 [ANA36892.1]

Name of this entry: Acinetobacter baumannii Ab421_GEIH-2010.